Organism: Beta vulgaris
Source: MapMan bin assignment (PLAZA 5.0)

Genes assigned to this bin (3):
- EL10Ac6g13388
- EL10Ac6g15231
- EL10Ac9g22532

MapMan bin: Protein homeostasis > ubiquitin-proteasome system > ubiquitin-fold protein conjugation > HUB conjugation > ubiquitin-fold protein (HUB)
Identifier: 19.2.2.4.1
Parent bin: Protein homeostasis > ubiquitin-proteasome system > ubiquitin-fold protein conjugation > HUB conjugation
